One subsystem of Gut microbiome atlas model msp_0199, a genome-scale metabolic model of Muribaculaceae bacterium sp6 (metagenomic species pangenome msp_0199): 9 reactions.
The model file names no subsystems; reactions are grouped by the subsystem or pathway that their identifiers have in BiGG, VMH, KEGG or MetaCyc, so a group may be only a fragment of its pathway.

1. Oxalosuccinate:NADP+ oxidoreductase (decarboxylating), EC 1.1.1.42
   H+ + Oxalosuccinate => CO2 + 2-Oxoglutarate  (cytosol)

2. 2-oxoglutarate:ferredoxin oxidoreductase (decarboxylating), EC 1.2.7.3
   CoA + 2-Oxoglutarate + 2 Oxidizedferredoxin => CO2 + 2 H+ + Succinyl-CoA + 2 Reducedferredoxin  (cytosol)

3. (S)-malate:NAD+ oxidoreductase, EC 1.1.1.37
   NAD + L-Malate <=> NADH + Oxaloacetate + H+  (cytosol)

4. Pyruvate:carbon-dioxide ligase (ADP-forming), EC 6.4.1.1
   ATP + Pyruvate + H2CO3 <=> ADP + Phosphate + Oxaloacetate + H+  (cytosol)

5. (S)-Malate hydro-lyase, EC 4.2.1.2
   L-Malate <=> H2O + Fumarate  (cytosol)

6. Succinate:ubiquinone oxidoreductase, EC 1.3.5.1
   Succinate + Q <=> Fumarate + QH2  (cytosol)

7. citrate hydro-lyase, EC 4.2.1.3, 4.2.1.4
   Citrate <=> H2O + cis-Aconitate  (cytosol)

8. isocitrate hydro-lyase, EC 4.2.1.3
   Isocitrate <=> H2O + cis-Aconitate  (cytosol)

9. Isocitrate:NADP+ oxidoreductase (decarboxylating), EC 1.1.1.42
   NADPH + H+ + Oxalosuccinate => NADP + Isocitrate  (cytosol)

Subsystem: Citrate cycle (TCA cycle)